Exchange/demand reaction in Lactobacillus plantarum ZJ316
Subsystem of AGORA2 Lactobacillus plantarum ZJ316, a genome-scale metabolic model of Lactobacillus plantarum ZJ316, version 2.01. It holds 188 reactions and 121 genes.
Reactions are grouped by the subsystem they have in other AGORA2 strains.

1. Demand for ATP, Cytosolic (DM_atp_c_)
   ATP + H2O → ADP + H+ + phosphate  (cytoplasm)
   MetaNetX MNXR892

2. DNA replication (dreplication)
   → DNA replication  (cytoplasm)
   Genes: ZJ316_RS08745 and (WP_043992952.1 or ZJ316_RS01120) and unknown gene and ZJ316_RS01100 and ZJ316_RS05625 and ZJ316_RS03730 and unknown gene and ZJ316_RS08940 and (C7M33_RS14275 [WP_003640597.1] or ZJ316_RS08945) and (WP_015380430.1 or ZJ316_RS09285) and ZJ316_RS07770 and ZJ316_RS05630 and (ZJ316_RS09575 or ZJ316_RS08980) and ZJ316_RS07845 and (ZJ316_RS01115 or gyrB [WP_003641632.1]) and ZJ316_RS08895 and ZJ316_RS03700 and ZJ316_RS08740 and (WP_015379588.1 or WP_003646183.1 or ZJ316_RS01130) and (dnaA [WP_003641628.1] or ZJ316_RS01095) and (ZJ316_RS08780 or topA [WP_003645027.1]) and (ZJ316_RS09890 or ZJ316_RS07340) and ZJ316_RS10200

3. Protein biosynthesis (pbiosynthesis)
   → Protein biosynthesis  (cytoplasm)
   Genes: ZJ316_RS03645 and ZJ316_RS06965 and ZJ316_RS11100 and ZJ316_RS09615 and ZJ316_RS07520 and ZJ316_RS05285 and ZJ316_RS02935 and ZJ316_RS07355 and ZJ316_RS02855 and ZJ316_RS09365 and ZJ316_RS05155 and ZJ316_RS05190 and ZJ316_RS05180 and ZJ316_RS05200 and ZJ316_RS05340 and ZJ316_RS03580 and ZJ316_RS03640 and ZJ316_RS05640 and ZJ316_RS05225 and ZJ316_RS09330 and ZJ316_RS10425 and ZJ316_RS10190 and ZJ316_RS05170 and ZJ316_RS05270 and (ZJ316_RS10535 or ZJ316_RS05220) and ZJ316_RS01145 and ZJ316_RS07525 and (fmt [WP_003645154.1] or ZJ316_RS07775) and ZJ316_RS01135 and ZJ316_RS03310 and unknown gene and ZJ316_RS05205 and ZJ316_RS05230 and ZJ316_RS07670 and ZJ316_RS05235 and ZJ316_RS05175 and ZJ316_RS05165 and unknown gene and ZJ316_RS07865 and ZJ316_RS05185 and ZJ316_RS10195 and ZJ316_RS09295 and ZJ316_RS05150 and ZJ316_RS11140 and ZJ316_RS01125 and ZJ316_RS05240 and ZJ316_RS05650 and ZJ316_RS10925 and (ZJ316_RS08335 or ZJ316_RS04800) and ZJ316_RS03125 and ZJ316_RS05245 and ZJ316_RS07360 and ZJ316_RS07810 and (ZJ316_RS05065 or ZJ316_RS03085) and ZJ316_RS05140 and ZJ316_RS05135 and ZJ316_RS05250 and ZJ316_RS07660 and unknown gene and ZJ316_RS05215 and ZJ316_RS07345 and ZJ316_RS09290 and ZJ316_RS06460 and ZJ316_RS12940 and ZJ316_RS05160 and ZJ316_RS05210 and ZJ316_RS09370 and ZJ316_RS05195 and ZJ316_RS05645 and ZJ316_RS03285 and ZJ316_RS05275 and ZJ316_RS03585 and unknown gene and ZJ316_RS03610 and ZJ316_RS07885 and ZJ316_RS03635 and ZJ316_RS05345

4. RNA transcription (rtranscription)
   → RNA transcription  (cytoplasm)
   Genes: ZJ316_RS01240 and ZJ316_RS01245 and ZJ316_RS05125 and (rnpA [WP_003640224.1] or ZJ316_RS01090) and unknown genes and ZJ316_RS09565 and ZJ316_RS07880 and (rpoD [WP_003640674.1] or ZJ316_RS09280) and ZJ316_RS08875 and ZJ316_RS07840 and ZJ316_RS05280 and ZJ316_RS05120

Boundary reactions, cytoplasm, leaves the system: 2-(Hydroxymethyl)phenol; 4-Hydroxy-benzyl alcohol; 5-deoxyribose; 5-Methylthio-D-ribose; glycolaldehyde; Hydroquinone; Sodium; teichuronic acid (GlcA + GalNac, 45 repeating unit).

Boundary reactions, cytoplasm, both ways: 4,5-dihydroxy-2,3-pentanedione; Produced biomass; Peptidoglycan polymer (n-1 subunits).

Boundary reactions, extracellular, both ways: (3,4-dihydroxyphenyl)acetate; 3-Hydroxyphenylacetate; 4-Aminobenzoate; 4-Amino-5-hydroxymethyl-2-methylpyrimidine; 5-Methyltetrahydrofolate; 7-Aminoclonazepam; chenodeoxycholate; lithocholate; taurolithocholate; glycolithocholate; L-cysteate(1-); Glycodeoxycholic Acid; Acetate; Acetaldehyde; N-acetyl-D-glucosamine; Adenine; 2-Oxoglutarate; D-alanine; L-alanine; L-alanyl-L-aspartate; L-alanyl-L-glutamine; L-alanyl-L-glutamate; L-alanylglycine; L-alanyl-L-histidine; L-alanyl-L-leucine; L-alanyl-L-threonine; Allantoin; 7-Amino Nitrozepam; L-arabinose; Arbutin; L-arginine; Arsenobetaine; L-asparagine; Biotin; butanesulfonate; benzoate; Benzamide; calcium(2+); Cadmium; cellobiose; L-cysteinylglycine; Chloramphenicol; Choline; Cholate; Choline sulfate; Chloride; Carbon dioxide; Co2+; L-Carnitine; cytosine; crotonobetaine; Cu2+; L-cysteine; Clonazepam; deoxycholic acid; Dextrin; glycochenodeoxycholate; 1,4-Dihydroxy-2-naphthoate; 2-deoxy-D-ribose; ethanesulfonate; Ethanol; Fe2+; Fe3+; Folate; Formate; D-Fructose; D-Galactose; galactitol; D-Glucosamine; gamma-butyrobetaine; glycocholate; D-glucose; D-gluconate; L-glutamine; L-glutamate; Glycine; Glycyl-L-asparagine; Glycyl-L-aspartate; glycine betaine; Glycerol; Glycerol 3-phosphate; Gly-Cys; Glycyl-L-glutamine; Glycyl-L-glutamate; Glycylleucine; Glycyl-L-methionine; Glycylphenylalanine; Glycylproline; Glycyl-L-tyrosine; proton; Water; Hydrogen sulfide; hexanesulfonate; Hg2+; L-histidine; Hypoxanthine; L-isoleucine; Isethionic acid; potassium; Kestose (2 fru, 1 glc inulin-type fructo-oligosaccharide); Kestopentaose (4 fru, 1 glc inulin-type fructo-oligosaccharide); Kestotetraose (3 fru, 1 glc inulin-type fructo-oligosaccharide); D-lactate; L-lactate; Lactulose; Lactose; L-leucine; L-lysine; L-malate; Maltose; Maltohexaose; maltotriose; D-Mannose; mannotriose (beta-1,4); Melibiose; D-Methionine; L-methionine; L-methionyl-L-alanine; L-methionine-R-sulfoxide; L-Methionine Sulfoxide; magnesium; Mn2+; D-Mannitol; 3-(n-Morpholino)Propanesulfonic Acid; Menaquinone 7; methanesulfonate; Sodium; Nicotinate; Nitrosochloramphenicol; Ammonium; NMN; Nitrate; Nitrazepam, Benzalin, Neozepam; O2; Lead; L-phenylalanine; Protoheme; hydrogenphosphate; (R)-Pantothenate; L-proline; Putrescine; Pyridoxamine; Pyridoxal; Pyridoxine; Ubiquinone-8; D-ribose; Riboflavin; Salicin; D-glucitol; D-serine.

Boundary reactions, extracellular, both ways: L-serine; sulfate; Spermidine; Stachyose; Succinate; Sucrose; sulfoacetate; Taurine; taurocholate; taurochenodeoxycholate; Taurodeoxycholic acid; 5,6,7,8-Tetrahydrofolate; Thiamin; L-threonine; Trehalose; L-tryptophan; L-tyrosine; uracil; L-valine; Xanthine; aldehydo-D-xylose; Xylooligosaccharide, xylotetraose; Zinc.

Genes: ZJ316_RS08745, WP_043992952.1, ZJ316_RS01120, ZJ316_RS01100, ZJ316_RS05625, ZJ316_RS03730, ZJ316_RS08940, C7M33_RS14275, ZJ316_RS08945, WP_015380430.1, ZJ316_RS09285, ZJ316_RS07770, ZJ316_RS05630, ZJ316_RS09575, ZJ316_RS08980, ZJ316_RS07845, ZJ316_RS01115, gyrB, ZJ316_RS08895, ZJ316_RS03700, ZJ316_RS08740, WP_015379588.1, WP_003646183.1, ZJ316_RS01130, dnaA, ZJ316_RS01095, ZJ316_RS08780, topA, ZJ316_RS09890, ZJ316_RS07340, ZJ316_RS10200, ZJ316_RS03645, ZJ316_RS06965, ZJ316_RS11100, ZJ316_RS09615, ZJ316_RS07520, ZJ316_RS05285, ZJ316_RS02935, ZJ316_RS07355, ZJ316_RS02855, ZJ316_RS09365, ZJ316_RS05155, ZJ316_RS05190, ZJ316_RS05180, ZJ316_RS05200, ZJ316_RS05340, ZJ316_RS03580, ZJ316_RS03640, ZJ316_RS05640, ZJ316_RS05225, ZJ316_RS09330, ZJ316_RS10425, ZJ316_RS10190, ZJ316_RS05170, ZJ316_RS05270, ZJ316_RS10535, ZJ316_RS05220, ZJ316_RS01145, ZJ316_RS07525, fmt, ZJ316_RS07775, ZJ316_RS01135, ZJ316_RS03310, ZJ316_RS05205, ZJ316_RS05230, ZJ316_RS07670, ZJ316_RS05235, ZJ316_RS05175, ZJ316_RS05165, ZJ316_RS07865, ZJ316_RS05185, ZJ316_RS10195, ZJ316_RS09295, ZJ316_RS05150, ZJ316_RS11140, ZJ316_RS01125, ZJ316_RS05240, ZJ316_RS05650, ZJ316_RS10925, ZJ316_RS08335, ZJ316_RS04800, ZJ316_RS03125, ZJ316_RS05245, ZJ316_RS07360, ZJ316_RS07810, ZJ316_RS05065, ZJ316_RS03085, ZJ316_RS05140, ZJ316_RS05135, ZJ316_RS05250, ZJ316_RS07660, ZJ316_RS05215, ZJ316_RS07345, ZJ316_RS09290, ZJ316_RS06460, ZJ316_RS12940, ZJ316_RS05160, ZJ316_RS05210, ZJ316_RS09370, ZJ316_RS05195, ZJ316_RS05645, ZJ316_RS03285, ZJ316_RS05275, ZJ316_RS03585, ZJ316_RS03610, ZJ316_RS07885, ZJ316_RS03635, ZJ316_RS05345, ZJ316_RS01240, ZJ316_RS01245, ZJ316_RS05125, rnpA, ZJ316_RS01090, ZJ316_RS09565, ZJ316_RS07880, rpoD, ZJ316_RS09280, ZJ316_RS08875, ZJ316_RS07840, ZJ316_RS05280, ZJ316_RS05120